Cytoskeleton organisation > nuclear dynamics > nuclear movement > SUN-WIP cytoskeleton-nucleoskeleton-linker complex
Sorghum bicolor, MapMan bin assignment (PLAZA 5.0)

Identifier: 20.4.2.1
Parent bin: Cytoskeleton organisation > nuclear dynamics > nuclear movement
Child terms with annotated genes: Cytoskeleton organisation > nuclear dynamics > nuclear movement > SUN-WIP cytoskeleton-nucleoskeleton-linker complex > inner nuclear envelope component Cter-SUN (2); Cytoskeleton organisation > nuclear dynamics > nuclear movement > SUN-WIP cytoskeleton-nucleoskeleton-linker complex > outer nuclear envelope component WIP (3)

Cytoskeleton organisation > nuclear dynamics > nuclear movement > SUN-WIP cytoskeleton-nucleoskeleton-linker complex > inner nuclear envelope component Cter-SUN (2):
LOC8074513, LOC8077203

Cytoskeleton organisation > nuclear dynamics > nuclear movement > SUN-WIP cytoskeleton-nucleoskeleton-linker complex > outer nuclear envelope component WIP (3):
LOC8063762 LOC8067019 LOC8073565
